Amino acids and related molecules in Streptomyces violens NRRL ISP 5597
Subsystem of EMBL GEMs Streptomyces violens NRRL ISP 5597, a genome-scale metabolic model of Streptomyces violens NRRL ISP 5597. It holds 10 reactions and 9 genes.
The model file names no subsystems; reactions are grouped by the subsystem or pathway that their identifiers have in BiGG, VMH, KEGG or MetaCyc, so a group may be only a fragment of its pathway.

- N2-Acetyl-L-ornithine + H2O → Acetate + L Ornithine in the cytosol. Acetylornithine deacetylase (EC 3.5.1.14, 3.5.1.16), encoded by WP_030267511.1.
- 2-Oxoglutarate + L Ornithine → L-Glutamate + L-Glutamate 5-semialdehyde in the cytosol. Ornithine transaminase (EC 2.6.1.13), encoded by WP_030266662.1.
- N2-Acetyl-L-ornithine + L-Glutamate ⇌ N-Acetyl-L-glutamate + L Ornithine in the cytosol. Ornithine transacetylase (EC 2.3.1.35), encoded by WP_051831793.1.
- D-Alanyl-D-alanine + H2O → 2 D-Alanine in the extracellular space. D alanyl aminopeptidase (EC 3.4.13.22), encoded by WP_030252888.1.
- (R)-2,3-Dihydroxy-3-methylpentanoate → H2O + R 2 Oxo 3 methylpentanoate in the cytosol. Dihydroxy acid dehydratase  2 3 dihydroxy 3 methylpentanoate, encoded by WP_030263785.1.
- H2O + L-Isoleucine + NAD+ ⇌ H+ + NADH + Ammonium + R 2 Oxo 3 methylpentanoate in the cytosol. Isoleucine dehydrogenase (EC 1.4.1.20, 1.4.1.9), encoded by WP_030258979.1.
- Reduced glutathione + H2O ⇌ Cys-Gly + L-Glutamate in the extracellular space. Gamma glutamyltransferase (EC 3.4.19, 3.4.19.13), encoded by WP_030252725.1.
- H2O + 4-Imidazolone-5-propanoate → N-Formimidoyl-L-glutamate in the cytosol. Imidazolonepropionase (EC 3.5.2, 3.5.2.7), encoded by WP_030265911.1.
- H2O + S-Ribosyl-L-homocysteine → L-Homocysteine + D-Ribose in the cytosol. 5 deoxyribos 5 ylhomocysteinase (EC 4.4.1.21), no gene assigned.
- L-Cysteine + H2O → H+ + Hydrogen sulfide + Ammonium + Pyruvate in the cytosol. Tryptophanase  L cysteine (EC 4.4.1.1, 4.4.1.28, 4.4.1.8), encoded by WP_030259586.1.